A KEGG organism pathway
Organism: Dactylosporangium aurantiacum (Prokaryotes > Bacteria > Actinomycetota > Dactylosporangium)
Projected from a reference pathway through KEGG orthologs, so not all of it need apply to this organism.

Reactions:
- L-Tryptophan => L-Formylkynurenine. L-Tryptophan + Oxygen <=> L-Formylkynurenine (R00678, EC 1.13.11.11). Catalysed by tryptophan 2,3-dioxygenase: Daura_46680.
- 3-Hydroxy-L-kynurenine => 3-Hydroxyanthranilate. 3-Hydroxy-L-kynurenine + H2O <=> 3-Hydroxyanthranilate + L-Alanine (R02668, EC 3.7.1.3). Catalysed by kynureninase: kynU (Daura_32025), kynU (Daura_46055).
- 5-Hydroxy-L-tryptophan => Serotonin. 5-Hydroxy-L-tryptophan <=> Serotonin + CO2 (R02701, EC 4.1.1.28). Catalysed by aromatic-L-amino-acid/L-tryptophan decarboxylase: Daura_29260.
- L-Tryptophan => Tryptamine. L-Tryptophan <=> Tryptamine + CO2 (R00685, EC 4.1.1.105, 4.1.1.28). Catalysed by aromatic-L-amino-acid/L-tryptophan decarboxylase: Daura_29260.
- 3-Hydroxyanthranilate => Cinnavalininate. 2 3-Hydroxyanthranilate + 4 Oxygen <=> Cinnavalininate + 2 Superoxide + 2 Hydrogen peroxide + 2 H+ (R02670, EC 1.11.1.21, 1.11.1.6). Catalysed by catalase: Daura_09850, Daura_24925; catalase-peroxidase: katG (Daura_29505).
- Indole-3-acetaldehyde => Indole-3-acetate. Indole-3-acetaldehyde + NAD+ + H2O <=> Indole-3-acetate + NADH + H+ (R02678, EC 1.2.1.3). Catalysed by aldehyde dehydrogenase (NAD+): Daura_04455, Daura_41415.
- (Indol-3-yl)acetamide => Indole-3-acetate. (Indol-3-yl)acetamide + H2O <=> Indole-3-acetate + Ammonia (R03096, EC 3.5.1.4). Catalysed by amidase: Daura_11300, Daura_11850, Daura_47260.
- L-Formylkynurenine => Formylanthranilate. L-Formylkynurenine + H2O <=> Formylanthranilate + L-Alanine (R03936, EC 3.7.1.3). Catalysed by kynureninase: kynU.
- L-Kynurenine => Anthranilate. L-Kynurenine + H2O <=> Anthranilate + L-Alanine (R00987, EC 3.7.1.3). Catalysed by kynureninase: kynU.
- 2-Oxoadipate => Glutaryl-CoA. 2-Oxoadipate + CoA + NAD+ <=> Glutaryl-CoA + CO2 + NADH + H+ (R01933, EC 1.2.1.-). Catalysed by dihydrolipoyl dehydrogenase: lpdA (Daura_42905), lpdA (Daura_43315); 2-oxoglutarate dehydrogenase E2 component (dihydrolipoamide succinyltransferase): Daura_17670.
- Glutaryl-CoA => Crotonoyl-CoA. Glutaryl-CoA + Electron-transferring flavoprotein <=> Crotonoyl-CoA + Reduced electron-transferring flavoprotein + CO2 (R02488, EC 1.3.8.6). Catalysed by glutaryl-CoA dehydrogenase: Daura_49070.
- Crotonoyl-CoA => (S)-3-Hydroxybutanoyl-CoA. (S)-3-Hydroxybutanoyl-CoA <=> Crotonoyl-CoA + H2O (R03026, EC 4.2.1.17). Catalysed by enoyl-CoA hydratase: Daura_07060; 3-hydroxyacyl-CoA dehydrogenase / enoyl-CoA hydratase / 3-hydroxybutyryl-CoA epimerase: Daura_26530, Daura_27630.
- (S)-3-Hydroxybutanoyl-CoA => Acetoacetyl-CoA. (S)-3-Hydroxybutanoyl-CoA + NAD+ <=> Acetoacetyl-CoA + NADH + H+ (R01975, EC 1.1.1.35). Catalysed by 3-hydroxyacyl-CoA dehydrogenase / enoyl-CoA hydratase / 3-hydroxybutyryl-CoA epimerase: Daura_26530, Daura_27630.
- Acetoacetyl-CoA => Acetyl-CoA. 2 Acetyl-CoA <=> CoA + Acetoacetyl-CoA (R00238, EC 2.3.1.9). Catalysed by acetyl-CoA C-acetyltransferase: Daura_06965, Daura_19980, Daura_26525, Daura_27550, Daura_27625, Daura_47365, Daura_49855.
- 5-Hydroxykynurenine => 5-Hydroxykynurenamine. 5-Hydroxykynurenamine + CO2 <=> 5-Hydroxykynurenine (R04909, EC 4.1.1.28). Catalysed by aromatic-L-amino-acid/L-tryptophan decarboxylase: Daura_29260.
- 5-Hydroxyindoleacetaldehyde => 5-Hydroxyindoleacetate. 5-Hydroxyindoleacetaldehyde + NAD+ + H2O <=> 5-Hydroxyindoleacetate + H+ + NADH (R04903, EC 1.2.1.3). Catalysed by aldehyde dehydrogenase (NAD+): Daura_04455, Daura_41415.

The pathway described above: Tryptophan metabolism - Dactylosporangium aurantiacum
KEGG pathway daur00380
Class: Metabolism > Amino acid metabolism
